Organism: Mus musculus (translated from human by orthology)
Evidence: text mining, prediction, high-throughput screens or automatic expansion of pathway diagrams; not curated as such by hand

Text-mined or predicted regulation:
1. Egf (Pro-epidermal growth factor) acts on [this gene product] [BEL-Large-Corpus; PMID 17081983]
2. Tp53 (Cellular tumor antigen p53) induces transcription of [this gene product] [ExTRI; PMID 11437382, 14570892, 15132979]
3. Elf1 (ETS-related transcription factor Elf-1) induces transcription of [this gene product] [ExTRI; PMID 15246963, 22139847]
4. Usf1 (Upstream stimulatory factor 1) induces transcription of [this gene product] [ExTRI; PMID 12970752, 18817855]
5. Atf1 (Cyclic AMP-dependent transcription factor ATF-1) induces transcription of [this gene product] [ExTRI; PMID 8887554]
6. Cebpb (CCAAT/enhancer-binding protein beta) induces transcription of [this gene product] [ExTRI; PMID 19064995]
7. Cebpd (CCAAT/enhancer-binding protein delta) induces transcription of [this gene product] [ExTRI; PMID 15694370]
8. Ddit3 (DDIT3 upstream open reading frame protein) induces transcription of [this gene product] [ExTRI; PMID 10636915]
9. Ddit3 (DNA damage-inducible transcript 3 protein) induces transcription of [this gene product] [ExTRI; PMID 10636915]
10. Fos (Protein c-Fos) induces transcription of [this gene product] [ExTRI, PAZAR, DoRothEA confidence D; PMID 10067858]
11. Hbp1 induces transcription of [this gene product] [ExTRI; PMID 14612426]
12. Hif1a (Hypoxia-inducible factor 1-alpha) induces transcription of [this gene product] [ExTRI; PMID 24227191]
13. Jun (Transcription factor Jun) induces transcription of [this gene product] [ExTRI; PMID 16798740]
14. Litaf (Lipopolysaccharide-induced tumor necrosis factor-alpha factor homolog) induces transcription of [this gene product] [ExTRI; PMID 16954198]
15. Myc (Myc proto-oncogene protein) induces transcription of [this gene product] [ExTRI; PMID 16365184]
16. Myod1 (Myoblast determination protein 1) induces transcription of [this gene product] [ExTRI; PMID 10805738]
17. Neurod1 (Neurogenic differentiation factor 1) induces transcription of [this gene product] [ExTRI; PMID 23602832]
18. Nfe2l2 (Nuclear factor erythroid 2-related factor 2) induces transcription of [this gene product] [ExTRI; PMID 16339837]
19. Rela (Transcription factor p65) induces transcription of [this gene product] [ExTRI; PMID 11463837]
20. Sp1 induces transcription of [this gene product] [ExTRI; PMID 15215249]
21. Sp3 (Transcription factor Sp3) induces transcription of [this gene product] [ExTRI; PMID 15215249]
22. Supt20 induces transcription of [this gene product] [ExTRI; PMID 19893488]
23. Tbx2 (T-box transcription factor TBX2) induces transcription of [this gene product] [ExTRI; PMID 18025091]
24. Vdr (Vitamin D3 receptor) induces transcription of [this gene product] [ExTRI; PMID 17121851]
25. Zglp1 (GATA-type zinc finger protein 1) induces transcription of [this gene product] [ExTRI; PMID 11181533]
26. Transcription factors without a cited paper, each regulates transcription of [this gene product]: Brca1, Rad21 [ENCODE-proximal]; Cebpa, E2f1, E2f4, Esr1, Foxa1, Gata2, Gata3, Hnf4a, Runx1, Spi1, Stat1, Tal1, Tfap2c [PAZAR, DoRothEA confidence D]; Ctcf, Ets1 [ENCODE-proximal, PAZAR, DoRothEA confidence D]; Hmbox1, Irf9, Kmt2a, Smad1, Tgif2 [ReMap, DoRothEA confidence D]; Nfkb1 [RegNetwork, TRED, DoRothEA confidence D]; Zbtb33 [ENCODE-proximal, HOCOMOCO, JASPAR, ReMap, DoRothEA confidence C]
27. Phosphorylation at Thr180 by Map2k1 [NCI-PID; PMID 15632082, 16157584]; Syk [NCI-PID; PMID 12038794, 8636072]; Dusp8 [NCI-PID; PMID 8910287]; Map3k12 [NCI-PID; PMID 8798750]; Map3k1 [NCI-PID]; Fgr [Reactome]; Gnaq [Reactome]; Gna15 [Reactome]; Gna14 [Reactome]; Gna11 [Reactome]
28. Phosphorylation at Tyr182 by Map2k1 [NCI-PID; PMID 15632082, 16157584]; Syk [NCI-PID; PMID 12038794, 8636072]; Dusp8 [NCI-PID; PMID 8910287]; Map3k12 [NCI-PID; PMID 8798750]; Egf [BEL-Large-Corpus; PMID 17081983]; Map3k1 [NCI-PID]; Fgr [Reactome]; Gnaq [Reactome]; Gna15 [Reactome]; Gna14 [Reactome]; Gna11 [Reactome]

Target: Mapk14
Identifier: P47811
Protein name: Mitogen-activated protein kinase 14